Pathway: Phenylalanine metabolism - Sulfolobales archaeon HS-7
KEGG pathway sahs00360
Organism: Sulfolobales archaeon HS-7 (Prokaryotes > Archaea > Thermoproteota > unclassified Sulfolobales)
Genes are placed on KEGG's reference pathway by orthology. The organism may not use every step.
Class: Metabolism > Amino acid metabolism

[Reactions]
Phenylacetic acid => Phenylacetyl-CoA. ATP + Phenylacetic acid + CoA <=> AMP + Diphosphate + Phenylacetyl-CoA (R02539, EC 6.2.1.30). Catalysed by phenylacetate-CoA ligase: HS7_15720.
5-Carboxy-2-pentenoyl-CoA => (3S)-3-Hydroxyadipyl-CoA. 5-Carboxy-2-pentenoyl-CoA + H2O <=> (3S)-3-Hydroxyadipyl-CoA (R06942, EC 4.2.1.17). Catalysed by enoyl-CoA hydratase: HS7_15890.
(3S)-3-Hydroxyadipyl-CoA => 3-Oxoadipyl-CoA. (3S)-3-Hydroxyadipyl-CoA + NAD+ <=> 3-Oxoadipyl-CoA + NADH + H+ (R06941, EC 1.1.1.157). Catalysed by 3-hydroxybutyryl-CoA dehydrogenase: HS7_16460.
Phenylpyruvate <=> L-Phenylalanine. L-Phenylalanine + 2-Oxoglutarate <=> Phenylpyruvate + L-Glutamate (R00694, EC 2.6.1.1, 2.6.1.9). Catalysed by aspartate aminotransferase: HS7_18810; histidinol-phosphate aminotransferase: HS7_05320.

[Compounds on the reference map, across all species]
Pyruvate; Acetyl-CoA; Succinate; L-Phenylalanine; L-Tyrosine; Acetaldehyde; Succinyl-CoA; Fumarate; Phenylpyruvate; trans-Cinnamate; Benzoyl-CoA; Phenylacetyl-CoA; 2-Hydroxy-2,4-pentadienoate; Phenylacetaldehyde; 4-Hydroxyphenylacetate; 3-(2-Hydroxyphenyl)propanoate; trans-2-Hydroxycinnamate; alpha-Oxo-benzeneacetic acid; 3-Oxoadipyl-CoA; D-Phenylalanine; 2-Phenylacetamide; 2-Hydroxy-3-phenylpropenoate; N-Acetyl-L-phenylalanine; 4-Hydroxy-2-oxopentanoate; 3-(2,3-Dihydroxyphenyl)propanoate; Phenylacetylglutamine; 2-Hydroxy-6-oxonona-2,4-diene-1,9-dioate; Phenethylamine; 3-Hydroxyphenylacetate; Phenylacetylglycine; Phenyllactate; Phenylpropanoate; 2-Hydroxyphenylacetate; Phenylethyl alcohol; 2,6-Dihydroxyphenylacetate; Phenylacetic acid; 3-(3-Hydroxyphenyl)propanoic acid; cis-3-(Carboxy-ethyl)-3,5-cyclo-hexadiene-1,2-diol; trans-3-Hydroxycinnamate; cis-3-(3-Carboxyethenyl)-3,5-cyclohexadiene-1,2-diol; trans-2,3-Dihydroxycinnamate; 2-Hydroxy-6-ketononatrienedioate; 5-Carboxy-2-pentenoyl-CoA; (3S)-3-Hydroxyadipyl-CoA; Phenylglyoxylyl-CoA; 3-Oxo-5,6-dehydrosuberyl-CoA; 3-Oxo-5,6-dehydrosuberyl-CoA semialdehyde; 2-Oxepin-2(3H)-ylideneacetyl-CoA; 2-(1,2-Epoxy-1,2-dihydrophenyl)acetyl-CoA

[Related pathways]
Glycolysis / Gluconeogenesis; Citrate cycle (TCA cycle); Tyrosine metabolism; Benzoate degradation; Phenylalanine, tyrosine and tryptophan biosynthesis
